A KEGG organism pathway
Organism: Fusarium graminearum (Eukaryotes > Fungi > Ascomycetes > Sordariomycetes)
Derived from the reference map by orthology, which does not show that the pathway is active here.

Reaction sequence 1 (genes listed for only part of it)
1) (6Z,9Z,12Z,15Z,18Z,21Z)-Tetracosahexaenoyl-CoA => (2E,6Z,9Z,12Z,15Z,18Z,21Z)-Tetracosaheptaenoyl-CoA. (6Z,9Z,12Z,15Z,18Z,21Z)-Tetracosahexaenoyl-CoA + Oxygen <=> (2E,6Z,9Z,12Z,15Z,18Z,21Z)-Tetracosaheptaenoyl-CoA + Hydrogen peroxide (R07934, EC 1.3.3.6). Catalysed by acyl-CoA oxidase: FGSG_02287.
2) (2E,6Z,9Z,12Z,15Z,18Z,21Z)-Tetracosaheptaenoyl-CoA => (3R,6Z,9Z,12Z,15Z,18Z,21Z)-3-Hydroxytetracosahexaenoyl-CoA. Reaction R07935. No gene is listed for this step.
3) (3R,6Z,9Z,12Z,15Z,18Z,21Z)-3-Hydroxytetracosahexaenoyl-CoA => (6Z,9Z,12Z,15Z,18Z,21Z)-3-Oxotetracosahexaenoyl-CoA. Reaction R07936. No gene is listed for this step.
4) (6Z,9Z,12Z,15Z,18Z,21Z)-3-Oxotetracosahexaenoyl-CoA => (4Z,7Z,10Z,13Z,16Z,19Z)-Docosahexaenoyl-CoA. (4Z,7Z,10Z,13Z,16Z,19Z)-Docosahexaenoyl-CoA + Acetyl-CoA <=> CoA + (6Z,9Z,12Z,15Z,18Z,21Z)-3-Oxotetracosahexaenoyl-CoA (R07937, EC 2.3.1.16, 2.3.1.176). Catalysed by acetyl-CoA acyltransferase 1: FGSG_04243, FGSG_09503; sterol carrier protein 2: FGSG_10853.
5) New starting compound: (6Z,9Z,12Z,15Z,18Z)-Tetracosapentaenoyl-CoA => (2E,6Z,9Z,12Z,15Z,18Z)-Tetracosahexaenoyl-CoA. (6Z,9Z,12Z,15Z,18Z)-Tetracosapentaenoyl-CoA + Oxygen <=> (2E,6Z,9Z,12Z,15Z,18Z)-Tetracosahexaenoyl-CoA + Hydrogen peroxide (R07950, EC 1.3.3.6). Catalysed by acyl-CoA oxidase: FGSG_02287.
6) (2E,6Z,9Z,12Z,15Z,18Z)-Tetracosahexaenoyl-CoA => (3R,6Z,9Z,12Z,15Z,18Z)-3-Hydroxytetracosapentaenoyl-CoA. Reaction R07951. No gene is listed for this step.
7) (3R,6Z,9Z,12Z,15Z,18Z)-3-Hydroxytetracosapentaenoyl-CoA => (6Z,9Z,12Z,15Z,18Z)-3-Oxotetracosapentaenoyl-CoA. Reaction R07952. No gene is listed for this step.
8) (6Z,9Z,12Z,15Z,18Z)-3-Oxotetracosapentaenoyl-CoA => (4Z,7Z,10Z,13Z,16Z)-Docosapentaenoyl-CoA. (4Z,7Z,10Z,13Z,16Z)-Docosapentaenoyl-CoA + Acetyl-CoA <=> CoA + (6Z,9Z,12Z,15Z,18Z)-3-Oxotetracosapentaenoyl-CoA (R07953, EC 2.3.1.16, 2.3.1.176). Catalysed by acetyl-CoA acyltransferase 1: FGSG_04243, FGSG_09503; sterol carrier protein 2: FGSG_10853.

Further reactions
* Palmitoyl-CoA => 3-Oxostearoyl-CoA + CO2 + CoA. Malonyl-CoA + Palmitoyl-CoA <=> 3-Oxostearoyl-CoA + CoA + CO2 (R07758, EC 2.3.1.199). Catalysed by fatty acid elongase 3: FGSG_07347.
* 3-Oxostearoyl-CoA + NADPH + H+ => NADP+ + 3-Hydroxyoctadecanoyl-CoA. 3-Oxostearoyl-CoA + NADPH + H+ <=> 3-Hydroxyoctadecanoyl-CoA + NADP+ (R07759, EC 1.1.1.330). Catalysed by 17beta-estradiol 17-dehydrogenase / very-long-chain 3-oxoacyl-CoA reductase: FGSG_05670.
* 3-Hydroxyoctadecanoyl-CoA => (2E)-Octadecenoyl-CoA. 3-Hydroxyoctadecanoyl-CoA <=> (2E)-Octadecenoyl-CoA + H2O (R07760, EC 4.2.1.134). Catalysed by very-long-chain (3R)-3-hydroxyacyl-CoA dehydratase: FGSG_07304, FGSG_12648.
* NADPH + H+ + (2E)-Octadecenoyl-CoA => Stearoyl-CoA. (2E)-Octadecenoyl-CoA + NADPH + H+ <=> Stearoyl-CoA + NADP+ (R07761, EC 1.3.1.93). Catalysed by very-long-chain enoyl-CoA reductase: FGSG_00629.
* Stearoyl-CoA => Oleoyl-CoA. Stearoyl-CoA + 2 Ferrocytochrome b5 + Oxygen + 2 H+ <=> Oleoyl-CoA + 2 Ferricytochrome b5 + 2 H2O (R02222, EC 1.14.19.1). Catalysed by stearoyl-CoA desaturase (Delta-9 desaturase): FGSG_06184.
* Links Oleoyl-CoA and Linoleoyl-CoA. Oleoyl-CoA + 2 Ferrocytochrome b5 + Oxygen + 2 H+ <=> Linoleoyl-CoA + 2 Ferricytochrome b5 + 2 H2O (R11043, EC 1.14.19.6). Catalysed by omega-6 fatty acid desaturase / acyl-lipid omega-6 desaturase (Delta-12 desaturase): FGSG_05784.
* Links Linoleoyl-CoA and (9Z,12Z,15Z)-Octadecatrienoyl-CoA. Linoleoyl-CoA + 2 Ferrocytochrome b5 + Oxygen + 2 H+ <=> (9Z,12Z,15Z)-Octadecatrienoyl-CoA + 2 Ferricytochrome b5 + 2 H2O (R12205, EC 1.14.19.-). Catalysed by bifunctional Delta-12/omega-3 fatty acid desaturase: FGSG_07890.
* Palmitoyl-CoA => Palmitoleoyl-CoA. Palmitoyl-CoA + 2 Ferrocytochrome b5 + Oxygen + 2 H+ <=> Palmitoleoyl-CoA + 2 Ferricytochrome b5 + 2 H2O (R12173, EC 1.14.19.1). Catalysed by stearoyl-CoA desaturase (Delta-9 desaturase): FGSG_06184.

Other genes on the map
* FGSG_13398: 3-ketoacyl-CoA thiolase

This pathway is Biosynthesis of unsaturated fatty acids - Fusarium graminearum.
KEGG pathway fgr01040
Class: Metabolism > Lipid metabolism

Modules complete in this genome
* Fatty acid elongation in endoplasmic reticulum (M00415)
